A KEGG organism pathway
Organism: Candidatus Legionella polyplacis (Prokaryotes > Bacteria > other Gammaproteobacteria > Legionella)
Projected from a reference pathway through KEGG orthologs, so not all of it need apply to this organism.

Reaction sequence 1 (genes listed for only part of it):
(1) D-Fructose 6-phosphate + D-Glyceraldehyde 3-phosphate <=> D-Erythrose 4-phosphate + D-Xylulose 5-phosphate (R01067, EC 2.2.1.1). Catalysed by transketolase: tkt (CCU22_02415).
(2) D-Erythrose 4-phosphate + D-Fructose 6-phosphate <=> Sedoheptulose 7-phosphate + D-Glyceraldehyde 3-phosphate. Reaction R08575. No gene is listed for this step.
(3) Sedoheptulose 7-phosphate + D-Glyceraldehyde 3-phosphate <=> D-Ribose 5-phosphate + D-Xylulose 5-phosphate (R01641, EC 2.2.1.1). Catalysed by transketolase: tkt.
(4) D-Xylulose 5-phosphate <=> D-Ribulose 5-phosphate. D-Ribulose 5-phosphate <=> D-Xylulose 5-phosphate (R01529, EC 5.1.3.1). Catalysed by ribulose-phosphate 3-epimerase: CCU22_01215.
(5) D-Ribulose 5-phosphate <=> D-Ribose 5-phosphate. D-Ribose 5-phosphate <=> D-Ribulose 5-phosphate (R01056, EC 5.3.1.6). Catalysed by ribose 5-phosphate isomerase A: CCU22_01875.

Further reactions:
* D-Ribose 5-phosphate <=> 5-Phospho-alpha-D-ribose 1-diphosphate. ATP + D-Ribose 5-phosphate <=> AMP + 5-Phospho-alpha-D-ribose 1-diphosphate (R01049, EC 2.7.6.1). Catalysed by ribose-phosphate pyrophosphokinase: CCU22_00990.
* alpha-D-Ribose 1-phosphate <=> D-Ribose 5-phosphate (R01057, EC 5.4.2.7). Catalysed by phosphopentomutase: CCU22_02325.
* 2-Deoxy-D-ribose 1-phosphate <=> 2-Deoxy-D-ribose 5-phosphate (R02749, EC 5.4.2.7). Catalysed by phosphopentomutase: CCU22_02325.

This pathway is Pentose phosphate pathway - Candidatus Legionella polyplacis.
KEGG pathway les00030
Class: Metabolism > Carbohydrate metabolism

Modules complete in this genome:
* PRPP biosynthesis, ribose-5P => PRPP (M00005)
